EIF5A hypusination in Casuarius casuarius

Class: Protein modification. Proteins placed by automatic annotation (unreviewed entries).

Member: deoxyhypusine monooxygenase (EC 1.14.99.29). Genes: Dohh (CASCAS_R02654, A0A7K8NSZ2)
  [eIF5A protein]-deoxyhypusine + AH2 + O2 = [eIF5A protein]-hypusine + A + H2O [RHEA:14101]
